Organism: Brassica napus
Source: MapMan bin assignment (PLAZA 5.0)

Genes assigned to this bin (2):
- A05p04980
- C04p05810

MapMan bin: Phytohormone action > jasmonic acid > biosynthesis > phospholipase A (DAD1)
Identifier: 11.7.1.1
Parent bin: Phytohormone action > jasmonic acid > biosynthesis
